Organism: Rattus norvegicus (translated from human by orthology)
Evidence: text mining, prediction, high-throughput screens or automatic expansion of pathway diagrams; not curated as such by hand

Text-mined or predicted regulation:
Transcription factors without a cited paper, each regulates transcription of [this gene product]: A0A8I5ZMQ8, Egr1, Esr1, Foxa1, Gata3, Mitf, Prdm14, Tal1, Tfap2c [PAZAR, DoRothEA confidence D]

Target: A6J5P5
Identifier: A6J5P5